SERPINC1
Organism: Homo sapiens

Predicted complexes listed under this subunit:
1. SERPINC1, TEX15 [hu.MAP3]
2. SERPINC1, CALR3, TEX15 [hu.MAP3]